Organism: Lentzea xinjiangensis. Proteins placed by automatic annotation (unreviewed entries).

Sub-pathway: phosphatidylethanolamine from CDP-diacylglycerol
Step 2 of 2: phosphatidylserine decarboxylase (EC 4.1.1.65). Genes: psd (SAMN05216188_102577, A0A1H9EK31)
  a 1,2-diacyl-sn-glycero-3-phospho-L-serine + H(+) = a 1,2-diacyl-sn-glycero-3-phosphoethanolamine + CO2 [RHEA:20828]

Pathway: phosphatidylethanolamine biosynthesis (phospholipid metabolism) in Lentzea xinjiangensis.
